Organism: Limnoglobus roseus. Proteins placed by automatic annotation (unreviewed entries).

Sub-pathway: heme O from protoheme
Step 1 of 1: heme o synthase (EC 2.5.1.141). Genes: cyoE_2 (PX52LOC_02291, A0A5C1ABI0)
  heme b + (2E,6E)-farnesyl diphosphate + H2O = Fe(II)-heme o + diphosphate [RHEA:28070]

Pathway: heme O biosynthesis (porphyrin-containing compound metabolism) in Limnoglobus roseus.
